Organism: Camptotheca acuminata
Source: CacuminataCyc enzyme list, placed on PMN pathways by enzyme name (computationally predicted pathway/genome database)

Reaction steps:
1. 5 H+ [in] + NADH [in] + a ubiquinone <=> 4 H+ [out] + NAD+ [in] + a ubiquinol (EC 7.1.1.2; location: inner membrane (sensu Gram-negative Bacteria))
   enzyme: NADH:ubiquinone oxidoreductase, encoded by CACGENE25518, CACGENE08532, CACGENE13721, CACGENE14050, CACGENE15191, CACGENE00389, CACGENE01711, CACGENE01727, CACGENE04407, CACGENE05359, CACGENE25068
   enzyme: NADH:ubiquinone oxidoreductase (H+-transporting), encoded by CACGENE07576, CACGENE26033, CACGENE08292, CACGENE26111, CACGENE26298, CACGENE08991, CACGENE09457, CACGENE26666, CACGENE10373, CACGENE27076, CACGENE11066, CACGENE12021, CACGENE13393, CACGENE14401, CACGENE14846, CACGENE15731, CACGENE16112, CACGENE17039, CACGENE00281, CACGENE00371, CACGENE19066, CACGENE01341, CACGENE02197, CACGENE21389, CACGENE21619, CACGENE02441, CACGENE22075, CACGENE02754, CACGENE22537, CACGENE03378, CACGENE03752, CACGENE03829, CACGENE23866, CACGENE24071, CACGENE05085, CACGENE24626, CACGENE24781, CACGENE06031
2. a ubiquinol + 2 oxidized c-type cytochrome [out] => 2 H+ [out] + a ubiquinone + 2 reduced c-type cytochrome [out] (EC 7.1.1.8)
   enzyme: ubiquinol-cytochrome C oxidoreductase, encoded by CACGENE08063, CACGENE16379, CACGENE17534, CACGENE03254, CACGENE24033
3. dioxygen [in] + 8 H+ [in] + 4 reduced c-type cytochrome [out] => 4 H+ [out] + 2 H2O [in] + 4 oxidized c-type cytochrome [out] (EC 7.1.1.9)
   enzyme: cytochrome c oxidase, encoded by CACGENE25495, CACGENE07372, CACGENE07378, CACGENE25566, CACGENE25605, CACGENE25608, CACGENE25770, CACGENE07817, CACGENE25838, CACGENE25875, CACGENE08010, CACGENE08216, CACGENE26086, CACGENE08394, CACGENE08446, CACGENE08447, CACGENE08640, CACGENE08762, CACGENE08766, CACGENE08769, CACGENE08770, CACGENE08778, CACGENE08796, CACGENE26331, CACGENE26333, CACGENE08989, CACGENE08997, CACGENE09004, CACGENE09121, CACGENE26462, CACGENE09232, CACGENE26544, CACGENE26545, CACGENE09368, CACGENE09371, CACGENE26623, CACGENE09625, CACGENE09664, CACGENE26707, CACGENE09794, CACGENE09837, CACGENE09891, CACGENE09900, CACGENE09904, CACGENE09915, CACGENE09922, CACGENE26789, CACGENE26790, CACGENE09983, CACGENE26850, CACGENE10068, CACGENE10142, CACGENE26885, CACGENE10162, CACGENE10166, CACGENE10216, CACGENE10220, CACGENE26921, CACGENE26924, CACGENE10270, CACGENE10326, CACGENE10505, CACGENE10529, CACGENE10944, CACGENE27143, CACGENE11320, CACGENE27181, CACGENE11444, CACGENE11694, CACGENE11830, CACGENE11873, CACGENE11943, CACGENE11975, CACGENE27374, CACGENE12379, CACGENE12792, CACGENE12888, CACGENE12934, CACGENE13025, CACGENE13098, CACGENE13179, CACGENE13180, CACGENE13182, CACGENE13231, CACGENE13240, CACGENE13333, CACGENE27693, CACGENE13397, CACGENE13415, CACGENE13477, CACGENE13482, CACGENE13535, CACGENE13556, CACGENE13685, CACGENE13698, CACGENE13715, CACGENE13719, CACGENE13748, CACGENE13811, CACGENE14112, CACGENE14143, CACGENE14246, CACGENE14364, CACGENE14405, CACGENE14406, CACGENE14413, CACGENE14546, CACGENE14685, CACGENE14763, CACGENE14879, CACGENE14947, CACGENE14971, CACGENE15023, CACGENE15348, CACGENE15374, CACGENE15545, CACGENE15585, CACGENE15593, CACGENE15672, CACGENE15697, CACGENE15706, CACGENE15784, CACGENE15940, CACGENE16034, CACGENE16109, CACGENE16117, CACGENE16150, CACGENE16234, CACGENE16277, CACGENE16314, CACGENE16344, CACGENE16376, CACGENE16533, CACGENE16574, CACGENE16585, CACGENE16690, CACGENE16799, CACGENE16802, CACGENE17144, CACGENE17220, CACGENE17352, CACGENE17417, CACGENE17521, CACGENE17795, CACGENE17962, CACGENE17963, CACGENE17989, CACGENE18156, CACGENE18302, CACGENE18320, CACGENE18327, CACGENE18340, CACGENE18506, CACGENE18617, CACGENE00181, CACGENE00221, CACGENE18743, CACGENE18764, CACGENE18776, CACGENE00382, CACGENE18911, CACGENE00496, CACGENE00518, CACGENE00649, CACGENE19167, CACGENE19173, CACGENE19225, CACGENE19364, CACGENE00842, CACGENE19478, CACGENE19486, CACGENE19599, CACGENE19618, CACGENE19642, CACGENE19763, CACGENE19793, CACGENE19866, CACGENE19907, CACGENE19911, CACGENE20099, CACGENE20123, CACGENE20161, CACGENE20205, CACGENE20248, CACGENE20264, CACGENE20299, CACGENE01600, CACGENE20373, CACGENE20457, CACGENE20484, CACGENE20504, CACGENE20517, CACGENE20542, CACGENE20625, CACGENE20630, CACGENE20689, CACGENE20690, CACGENE01908, CACGENE01995, CACGENE01996, CACGENE20889, CACGENE20937, CACGENE02049, CACGENE02123, CACGENE21072, CACGENE21123, CACGENE02195, CACGENE21218, CACGENE21220, CACGENE21248, CACGENE21372, CACGENE21375, CACGENE02340, CACGENE21676, CACGENE21694, CACGENE21760, CACGENE22026, CACGENE22051, CACGENE22234, CACGENE22278, CACGENE22292, CACGENE22351, CACGENE02828, CACGENE22383, CACGENE22409, CACGENE02902, CACGENE02924, CACGENE02963, CACGENE03038, CACGENE22632, CACGENE22757, CACGENE03283, CACGENE22969, CACGENE23006, CACGENE23008, CACGENE23021, CACGENE23122, CACGENE03676, CACGENE03685, CACGENE23251, CACGENE03724, CACGENE23319, CACGENE23320, CACGENE23323, CACGENE03788, CACGENE03830, CACGENE03922, CACGENE23595, CACGENE03989, CACGENE23619, CACGENE23622, CACGENE23629, CACGENE04034, CACGENE23645, CACGENE23647, CACGENE04069, CACGENE04304, CACGENE04485, CACGENE04497, CACGENE24236, CACGENE04746, CACGENE04751, CACGENE04752, CACGENE04769, CACGENE04881, CACGENE04942, CACGENE04943, CACGENE05084, CACGENE05109, CACGENE24580, CACGENE05378, CACGENE05470, CACGENE05481, CACGENE05488, CACGENE05649, CACGENE24824, CACGENE24871, CACGENE05909, CACGENE24895, CACGENE05957, CACGENE05976, CACGENE06094, CACGENE06095, CACGENE06402, CACGENE06552, CACGENE06575, CACGENE06611, CACGENE06758, CACGENE25207, CACGENE06759, CACGENE06810, CACGENE06916, CACGENE06995, CACGENE07031, CACGENE07167
4. a ubiquinone + succinate [in] => a ubiquinol + fumarate [in] (EC 1.3.5.1; location: inner membrane (sensu Gram-negative Bacteria))
   enzyme: succinate:quinone oxidoreductase, encoded by CACGENE24172, CACGENE05565

Genes (351): CACGENE25518, CACGENE07576, CACGENE26033, CACGENE08292, CACGENE26111, CACGENE08532, CACGENE26298, CACGENE08991, CACGENE09457, CACGENE26666, CACGENE10373, CACGENE27076, CACGENE11066, CACGENE12021, CACGENE13393, CACGENE13721, CACGENE14050, CACGENE14401, CACGENE14846, CACGENE15191, CACGENE15731, CACGENE16112, CACGENE17039, CACGENE00281, CACGENE00371, CACGENE00389, CACGENE19066, CACGENE01341, CACGENE01711, CACGENE01727, CACGENE02197, CACGENE21389, CACGENE21619, CACGENE02441, CACGENE22075, CACGENE02754, CACGENE22537, CACGENE03378, CACGENE03752, CACGENE03829, CACGENE23866, CACGENE04407, CACGENE24071, CACGENE05085, CACGENE05359, CACGENE24626, CACGENE24781, CACGENE06031, CACGENE25068, CACGENE08063, CACGENE16379, CACGENE17534, CACGENE03254, CACGENE24033, CACGENE25495, CACGENE07372, CACGENE07378, CACGENE25566, CACGENE25605, CACGENE25608, CACGENE25770, CACGENE07817, CACGENE25838, CACGENE25875, CACGENE08010, CACGENE08216, CACGENE26086, CACGENE08394, CACGENE08446, CACGENE08447, CACGENE08640, CACGENE08762, CACGENE08766, CACGENE08769, CACGENE08770, CACGENE08778, CACGENE08796, CACGENE26331, CACGENE26333, CACGENE08989, CACGENE08997, CACGENE09004, CACGENE09121, CACGENE26462, CACGENE09232, CACGENE26544, CACGENE26545, CACGENE09368, CACGENE09371, CACGENE26623, CACGENE09625, CACGENE09664, CACGENE26707, CACGENE09794, CACGENE09837, CACGENE09891, CACGENE09900, CACGENE09904, CACGENE09915, CACGENE09922, CACGENE26789, CACGENE26790, CACGENE09983, CACGENE26850, CACGENE10068, CACGENE10142, CACGENE26885, CACGENE10162, CACGENE10166, CACGENE10216, CACGENE10220, CACGENE26921, CACGENE26924, CACGENE10270, CACGENE10326, CACGENE10505, CACGENE10529, CACGENE10944, CACGENE27143, CACGENE11320, CACGENE27181, CACGENE11444, CACGENE11694, CACGENE11830, CACGENE11873, CACGENE11943, CACGENE11975, CACGENE27374, CACGENE12379, CACGENE12792, CACGENE12888, CACGENE12934, CACGENE13025, CACGENE13098, CACGENE13179, CACGENE13180, CACGENE13182, CACGENE13231, CACGENE13240, CACGENE13333, CACGENE27693, CACGENE13397, CACGENE13415, CACGENE13477, CACGENE13482, CACGENE13535, CACGENE13556, CACGENE13685, CACGENE13698, CACGENE13715, CACGENE13719, CACGENE13748, CACGENE13811, CACGENE14112, CACGENE14143, CACGENE14246, CACGENE14364, CACGENE14405, CACGENE14406, CACGENE14413, CACGENE14546, CACGENE14685, CACGENE14763, CACGENE14879, CACGENE14947, CACGENE14971, CACGENE15023, CACGENE15348, CACGENE15374, CACGENE15545, CACGENE15585, CACGENE15593, CACGENE15672, CACGENE15697, CACGENE15706, CACGENE15784, CACGENE15940, CACGENE16034, CACGENE16109, CACGENE16117, CACGENE16150, CACGENE16234, CACGENE16277, CACGENE16314, CACGENE16344, CACGENE16376, CACGENE16533, CACGENE16574, CACGENE16585, CACGENE16690, CACGENE16799, CACGENE16802, CACGENE17144, CACGENE17220, CACGENE17352, CACGENE17417, CACGENE17521, CACGENE17795, CACGENE17962, CACGENE17963, CACGENE17989, CACGENE18156, CACGENE18302, CACGENE18320, CACGENE18327, CACGENE18340, CACGENE18506, CACGENE18617, CACGENE00181, CACGENE00221, CACGENE18743, CACGENE18764, CACGENE18776, CACGENE00382, CACGENE18911, CACGENE00496, CACGENE00518, CACGENE00649, CACGENE19167, CACGENE19173, CACGENE19225, CACGENE19364, CACGENE00842, CACGENE19478, CACGENE19486, CACGENE19599, CACGENE19618, CACGENE19642, CACGENE19763, CACGENE19793, CACGENE19866, CACGENE19907, CACGENE19911, CACGENE20099, CACGENE20123, CACGENE20161, CACGENE20205, CACGENE20248, CACGENE20264, CACGENE20299, CACGENE01600, CACGENE20373, CACGENE20457, CACGENE20484, CACGENE20504, CACGENE20517, CACGENE20542, CACGENE20625, CACGENE20630, CACGENE20689, CACGENE20690, CACGENE01908, CACGENE01995, CACGENE01996, CACGENE20889, CACGENE20937, CACGENE02049, CACGENE02123, CACGENE21072, CACGENE21123, CACGENE02195, CACGENE21218, CACGENE21220, CACGENE21248, CACGENE21372, CACGENE21375, CACGENE02340, CACGENE21676, CACGENE21694, CACGENE21760, CACGENE22026, CACGENE22051, CACGENE22234, CACGENE22278, CACGENE22292, CACGENE22351, CACGENE02828, CACGENE22383, CACGENE22409, CACGENE02902, CACGENE02924, CACGENE02963, CACGENE03038, CACGENE22632, CACGENE22757, CACGENE03283, CACGENE22969, CACGENE23006, CACGENE23008, CACGENE23021, CACGENE23122, CACGENE03676, CACGENE03685, CACGENE23251, CACGENE03724, CACGENE23319, CACGENE23320, CACGENE23323, CACGENE03788, CACGENE03830, CACGENE03922, CACGENE23595, CACGENE03989, CACGENE23619, CACGENE23622, CACGENE23629, CACGENE04034, CACGENE23645, CACGENE23647, CACGENE04069, CACGENE04304, CACGENE04485, CACGENE04497, CACGENE24236, CACGENE04746, CACGENE04751, CACGENE04752, CACGENE04769, CACGENE04881, CACGENE04942, CACGENE04943, CACGENE05084, CACGENE05109, CACGENE24580, CACGENE05378, CACGENE05470, CACGENE05481, CACGENE05488, CACGENE05649, CACGENE24824, CACGENE24871, CACGENE05909, CACGENE24895, CACGENE05957, CACGENE05976, CACGENE06094, CACGENE06095, CACGENE06402, CACGENE06552, CACGENE06575, CACGENE06611, CACGENE06758, CACGENE25207, CACGENE06759, CACGENE06810, CACGENE06916, CACGENE06995, CACGENE07031, CACGENE07167, CACGENE24172, CACGENE05565

This is the pathway aerobic respiration I (cytochrome c)

Identifier: PWY-3781
Pathway class: Aerobic Respiration; Electron Transfer Chains
Evidence in the reference record: computational

Summary (from the reference record of this pathway):
NADH and FADH2 are formed in the glycolytic and TCA cycles. Each of these energy-rich molecules has a pair of electrons with high transfer potential. The free energy liberated during transfer of those electrons can be used for synthesizing ATP. This electron transfer is performed by a series of four large electron carriers complexes also known as complex I-IV (electron transport chain or respiratory chain), present in the inner mitochondrial membrane. These complexes facilitate the passage of electrons from lower to higher redox potentials. Of those complexes, complex I and II are involved in the oxidation of NADH and FADH2. The flow of electrons resulting from this oxidation causes protons to be pumped from the matrix side to the intermembrane space. This flow generates a proton-motive force composed of a pH gradient and a membrane potential. Those protons flow back into the matrix through various routes. Particularly, protons flow back through the ATP-synthesizing complex embedded in the mitochondrial membrane leading to the synthesis of ATP. Aerobic respiration combines the transport of electrons resulting from the oxidation of NADH and FADH2, paralleled with the creation of a proton gradient and accompanying membrane potential, leading to the synthesis of ATP.
